Chloroalkane and chloroalkene degradation - Candidatus Njordibacter sp. Uisw_002
KEGG pathway njo00625
Organism: Candidatus Njordibacter sp. Uisw_002 (Prokaryotes > Bacteria > other Gammaproteobacteria > Njordibacter)
Projected from a reference pathway through KEGG orthologs, so not all of it need apply to this organism.
Only part of this genome's gene assignments is listed here.
Class: Metabolism > Xenobiotics biodegradation and metabolism

Reactions
- Chloroacetaldehyde => Chloroacetic acid. Chloroacetaldehyde + NAD+ + H2O <=> Chloroacetic acid + NADH + H+ (R05286, EC 1.2.1.3). Catalysed by aldehyde dehydrogenase (NAD+): ABXT42_07880, ABXT42_07910, ABXT42_08280.
- Chloroacetic acid => Glycolate. Chloroacetic acid + H2O <=> Glycolate + Hydrochloric acid (R05287, EC 3.8.1.2). Catalysed by 2-haloacid dehalogenase: ABXT42_11285.
- trans-3-Chloro-2-propene-1-ol => trans-3-Chloroallyl aldehyde. trans-3-Chloro-2-propene-1-ol + NAD+ <=> trans-3-Chloroallyl aldehyde + NADH + H+ (R05233, EC 1.1.1.1). Catalysed by S-(hydroxymethyl)glutathione dehydrogenase / alcohol dehydrogenase: ABXT42_05815.
- trans-3-Chloroallyl aldehyde => trans-3-Chloroacrylic acid. trans-3-Chloroallyl aldehyde + H2O <=> trans-3-Chloroacrylic acid + 2 H+ (R05237, EC 1.2.1.3). Catalysed by aldehyde dehydrogenase (NAD+): ABXT42_07880, ABXT42_07910, ABXT42_08280.
- cis-3-Chloro-2-propene-1-ol => cis-3-Chloroallyl aldehyde. cis-3-Chloro-2-propene-1-ol + NAD+ <=> cis-3-Chloroallyl aldehyde + NADH + H+ (R05234, EC 1.1.1.1). Catalysed by S-(hydroxymethyl)glutathione dehydrogenase / alcohol dehydrogenase: ABXT42_05815.
- cis-3-Chloroallyl aldehyde => cis-3-Chloroacrylic acid. cis-3-Chloroallyl aldehyde + H2O <=> cis-3-Chloroacrylic acid + 2 H+ (R05238, EC 1.2.1.3). Catalysed by aldehyde dehydrogenase (NAD+): ABXT42_07880, ABXT42_07910, ABXT42_08280.
